Organism: Tetzosporium hominis. Proteins placed by automatic annotation (unreviewed entries).

Member: glycine hydroxymethyltransferase (EC 2.1.2.1). Genes: glyA (CF394_10855, A0A264W2A7)
  (6R)-5,10-methylene-5,6,7,8-tetrahydrofolate + glycine + H2O = (6S)-5,6,7,8-tetrahydrofolate + L-serine [RHEA:15481]
Member: methylenetetrahydrofolate dehydrogenase (NADP(+)) (EC 1.5.1.5); methenyltetrahydrofolate cyclohydrolase (EC 3.5.4.9). Genes: folD (CF394_04490, A0A264W5E6)
  (6R)-5,10-methylene-5,6,7,8-tetrahydrofolate + NADP(+) = (6R)-5,10-methenyltetrahydrofolate + NADPH [RHEA:22812]
  (6R)-5,10-methenyltetrahydrofolate + H2O = (6R)-10-formyltetrahydrofolate + H(+) [RHEA:23700]
Other members. Genes: CF394_09940 (A0A264W1S3)

Pathway: tetrahydrofolate interconversion (one-carbon metabolism) in Tetzosporium hominis.
